Organism: Micromonospora mirobrigensis. Proteins placed by automatic annotation (unreviewed entries).

Member: phosphoenolpyruvate carboxykinase (GTP) (EC 4.1.1.32). Genes: pckG (GA0070564_101662, A0A1C4UR39)
  oxaloacetate + GTP = phosphoenolpyruvate + GDP + CO2 [RHEA:10388]
Member: fructose-bisphosphatase (EC 3.1.3.11). Genes: GA0070564_101645 (A0A1C4UQ67)
  beta-D-fructose 1,6-bisphosphate + H2O = beta-D-fructose 6-phosphate + phosphate [RHEA:11064]
Member: glucose-6-phosphate isomerase (EC 5.3.1.9). Genes: pgi (GA0070564_102415, A0A1C4WPF9)
  alpha-D-glucose 6-phosphate = beta-D-fructose 6-phosphate [RHEA:11816]
Member: triose-phosphate isomerase (EC 5.3.1.1). Genes: tpiA (GA0070564_1148, A0A1C5AMU4)
  D-glyceraldehyde 3-phosphate = dihydroxyacetone phosphate [RHEA:18585]

Pathway: gluconeogenesis (carbohydrate biosynthesis) in Micromonospora mirobrigensis.
